EMBL GEMs Algoriphagus mannitolivorans DSM 15301: Valine, leucine and isoleucine degradation
Organism: Algoriphagus mannitolivorans DSM 15301
5 reactions and 2 genes.
The model file names no subsystems; reactions are grouped by the subsystem or pathway that their identifiers have in BiGG, VMH, KEGG or MetaCyc, so a group may be only a fragment of its pathway.

reaction | equation | compartment | EC | gene rule | PMID
3-hydroxyacyl-CoA dehydratase (3-hydroxyisobutyryl-CoA) (mitochondria) | H2O + 2-Methylprop-2-enoyl-CoA → (S)-3-Hydroxyisobutyryl-CoA | cytosol | 4.2.1.17 | - | -
2 Methylprop 2 enoyl CoA  2 Methylbut 2 enoyl CoA | H2O + Trans-2-Methylbut-2-enoyl-CoA ⇌ (S)-3-Hydroxy-2-methylbutyryl-CoA | cytosol | 4.2.1.17 | - | -
3 hydroxyacyl CoA dehydrogenase  2 Methylacetoacetyl CoA | Nicotinamide adenine dinucleotide + (S)-3-Hydroxy-2-methylbutyryl-CoA ⇌ H+ + Nicotinamide adenine dinucleotide - reduced + 2-Methyl-3-acetoacetyl-CoA | cytosol | 1.1.1.35 | WP_026950847.1 | -
2-Methylacetyl-CoA thiolase | Coenzyme A + 2-Methyl-3-acetoacetyl-CoA → Acetyl-CoA + Propanoyl-CoA | cytosol | 2.3.1.9 | WP_026950849.1 | -
2-oxoisovalerate dehydrogenase (acylating; 3-methyl-2-oxopentanoate) | (S)-3-Methyl-2-oxopentanoate + Coenzyme A + Nicotinamide adenine dinucleotide → CO2 + Nicotinamide adenine dinucleotide - reduced + 2-Methylbutanoyl-CoA | cytosol | 1.2.1.25 | - | -

Genes: WP_026950847.1, WP_026950849.1